Gluconeogenesis in Halomicrobium mukohataei DSM 12286

Genome GCF_000023965.1 (Euryarchaeota); 3 of 6 orthologous groups present.

- PpsA, Phosphoenolpyruvate synthase/pyruvate phosphate dikinase (COG0574; EC 2.7.9.1;EC 2.7.9.2): HMUK_RS14530 (WP_015763944.1, 760 aa)
- Fbp, Fructose-1,6-bisphosphatase (COG0158; EC 3.1.3.11): HMUK_RS14110 (WP_240532177.1, 284 aa)
- SuhB, Archaeal fructose-1,6-bisphosphatase (COG0483; EC 3.1.3.11): HMUK_RS00485 (WP_012807642.1, 262 aa), HMUK_RS10700 (WP_015763177.1, 280 aa)
Not found in this genome: PckA (COG1866), PckG (COG1274), FbpC (COG3855)
